Pectin degradation in Prodigiosinella confusarubida

Class: Glycan metabolism. Proteins placed by automatic annotation (unreviewed entries).

Sub-pathway: 2-dehydro-3-deoxy-D-gluconate from pectin
Step 1 of 5: pectinesterase (EC 3.1.1.11). Genes: Ser39006_016485 (A0A2I5T9P5), Ser39006_008995 (A0A2I5TI52)
  [(1->4)-alpha-D-galacturonosyl methyl ester](n) + n H2O = [(1->4)-alpha-D-galacturonosyl](n) + n methanol + n H(+) [RHEA:22380]
Step 4 of 5: 5-dehydro-4-deoxy-D-glucuronate isomerase (EC 5.3.1.17). Genes: kduI (Ser39006_014580, A0A2I5TL07)
  5-dehydro-4-deoxy-D-glucuronate = 3-deoxy-D-glycero-2,5-hexodiulosonate [RHEA:23896]
